MapMan bin: Multi-process regulation > phosphatidylinositol and inositol phosphate system > biosynthesis > inositol phosphate kinase activities
Species: Acer truncatum
Database: MapMan bin assignment (PLAZA 5.0)
Identifier: 27.5.1.5
Parent bin: Multi-process regulation > phosphatidylinositol and inositol phosphate system > biosynthesis
Child terms with annotated genes: Multi-process regulation > phosphatidylinositol and inositol phosphate system > biosynthesis > inositol phosphate kinase activities > inositol pentakisphosphate kinase (IPK1) (1); Multi-process regulation > phosphatidylinositol and inositol phosphate system > biosynthesis > inositol phosphate kinase activities > inositol polyphosphate multikinase (IPK2) (2); Multi-process regulation > phosphatidylinositol and inositol phosphate system > biosynthesis > inositol phosphate kinase activities > inositol polyphosphate kinase (ITPK) (3); Multi-process regulation > phosphatidylinositol and inositol phosphate system > biosynthesis > inositol phosphate kinase activities > inositol trisphosphate kinase (ITPK4) (1); Multi-process regulation > phosphatidylinositol and inositol phosphate system > biosynthesis > inositol phosphate kinase activities > bifunctional inositol pyrophosphate kinase and phosphatase (VIP) (1)

Multi-process regulation > phosphatidylinositol and inositol phosphate system > biosynthesis > inositol phosphate kinase activities > inositol pentakisphosphate kinase (IPK1) (1):
- Atru.chr13.426

Multi-process regulation > phosphatidylinositol and inositol phosphate system > biosynthesis > inositol phosphate kinase activities > inositol polyphosphate multikinase (IPK2) (2):
Atru.chr4.1248, Atru.chr6.1951

Multi-process regulation > phosphatidylinositol and inositol phosphate system > biosynthesis > inositol phosphate kinase activities > inositol polyphosphate kinase (ITPK) (3):
- Atru.chr6.1644
- Atru.chr1.3283
- Atru.chr13.911

Multi-process regulation > phosphatidylinositol and inositol phosphate system > biosynthesis > inositol phosphate kinase activities > inositol trisphosphate kinase (ITPK4) (1):
Atru.chr3.1993

Multi-process regulation > phosphatidylinositol and inositol phosphate system > biosynthesis > inositol phosphate kinase activities > bifunctional inositol pyrophosphate kinase and phosphatase (VIP) (1):
Atru.chr8.2478
